EMBL GEMs Thiothrix caldifontis DSM 21228: Central Metabolism
Organism: Thiothrix caldifontis DSM 21228
5 reactions and 6 genes.
The model file names no subsystems; reactions are grouped by the subsystem or pathway that their identifiers have in BiGG, VMH, KEGG or MetaCyc, so a group may be only a fragment of its pathway.

1. Fumarate reductase / succinate dehydrogenase (irreversible) (periplasmic, membrane potential dissipating) (FRD2rpp)
   Menaquinone 8 [cytosol] + Succinate [cytosol] + 2 H+ [periplasm] -> Fumarate [cytosol] + 2 H+ [cytosol] + Menaquinol 8 [cytosol]

2. Glycerol-3-phosphate dehydrogenase (FAD) (G3PD), EC 1.1.99.5
   FAD + Glycerol 3-phosphate -> Dihydroxyacetone phosphate + FADH2  (cytosol)
   Genes: WP_093068776.1

3. Pyruvate synthase (POR)
   CoA + Pyruvate + Ferredoxin (oxidized form 4:2) -> Acetyl-CoA + CO2 + H+ + Ferredoxin (reduced form 4:2)  (cytosol)
   Genes: WP_093069668.1

4. Pyruvate,phosphate dikinase. (PPDK), EC 2.7.9.1
   ATP + Phosphate + Pyruvate -> AMP + H+ + Phosphoenolpyruvate + Diphosphate  (cytosol)
   Genes: WP_093068756.1

5. Ribulose-bisphosphate carboxylase (RBPC), EC 4.1.1.39
   CO2 + H2O + D-Ribulose 1,5-bisphosphate -> 2 3-Phospho-D-glycerate + 2 H+  (cytosol)
   Genes: WP_093065911.1 or (WP_093066204.1 and WP_093066206.1)